One subsystem of EMBL GEMs Nitrosomonas aestuarii Nm69, a genome-scale metabolic model of Nitrosomonas aestuarii Nm69: 6 reactions and 3 genes.
The model file names no subsystems; reactions are grouped by the subsystem or pathway that their identifiers have in BiGG, VMH, KEGG or MetaCyc, so a group may be only a fragment of its pathway.

reaction | equation | compartment | EC | gene rule | PMID
Histidinol phosphate transaminase | L-Glutamate + 3-(Imidazol-4-yl)-2-oxopropyl phosphate -> 2-Oxoglutarate + H+ + L-Histidinol phosphate | cytosol | 2.6.1.9 | WP_090700982.1 | -
5 deoxyribos 5 ylhomocysteinase | H2O + S-Ribosyl-L-homocysteine -> L-Homocysteine + D-Ribose | cytosol | 4.4.1.21 | - | -
L methionine R oxide reductase  trdrd | Reduced thioredoxin + L methionine R oxide -> H2O + L-Methionine + Oxidized thioredoxin | cytosol | - | WP_090699511.1 | -
L methionine R oxide  H2O2 | Hydrogen peroxide + L-Methionine -> H2O + L methionine R oxide | cytosol | - | WP_090699511.1 | -
L methionine S oxide reductase  H2O2 | Hydrogen peroxide + L-Methionine -> H2O + L Methionine S oxide | cytosol | - | WP_090696970.1 | -
L methionine S oxide reductase  trdrd | Reduced thioredoxin + L Methionine S oxide -> H2O + L-Methionine + Oxidized thioredoxin | cytosol | 1.8.4.13, 1.8.4.14 | WP_090696970.1 | -

Subsystem: Amino acids and related molecules